# ABC transporters - Peptoniphilus equinus
KEGG pathway pequ02010
Organism: Peptoniphilus equinus (Prokaryotes > Bacteria > other Bacillota > Peptoniphilus)
The steps and any description are KEGG's general ones. This genome's genes are matched to them by orthology.
Class: Environmental Information Processing > Membrane transport

Interactions and regulation (reference wiring, genes placed by orthology)
  Orthophosphate is linked to the complex of pstB + pstA + pstC + O6R05_06735 [pstS] (relation type not given).
  Orthophosphoric monoester is linked to the complex of phnC + phnE + O6R05_04955 [phnD] (relation type not given).
  Spermidine/Putrescine is linked to the complex of O6R05_06920 [potA] + O6R05_06915 [potB] + O6R05_06910 [potC] + O6R05_06905 [potD] (relation type not given).
  Fe3+ is linked to the complex of O6R05_07805 [afuC] + O6R05_07800 [afuB] + O6R05_07795 [afuA] (relation type not given).
  Molybdate is linked to the complex of O6R05_00445 [modC] + modB + modA (relation type not given).
  L-Arginine/L-Lysine/L-Histidine is linked to the complex of O6R05_00595 [artP]/O6R05_00610 [artP] + O6R05_00605 [artR] (relation type not given).
  Maltose/Maltodextrin is linked to ugpC (relation type not given).
  Betaine/Choline/L-Proline is linked to the complex of O6R05_00710 [opuA] + O6R05_00695 [opuBD]/O6R05_00705 [opuBD] + O6R05_00700 [opuC] (relation type not given).
  Galactose oligosaccharide/Cyclomaltodextrin/Maltodextrin is linked to ugpC (relation type not given).
  L-Valine/L-Leucine/L-Isoleucine is linked to the complex of O6R05_02915 [livF] + O6R05_02910 [livG] + O6R05_02905 [livM] + O6R05_02900 [livH] + O6R05_02895 [livK] (relation type not given).
  Melibiose/Raffinose/Isomaltotriose is linked to ugpC (relation type not given).
  Mannitol/D-Sorbitol is linked to ugpC (relation type not given).
  D-Methionine is linked to the complex of O6R05_07895 [metN]/O6R05_00830 [metN] + O6R05_07890 [metI]/O6R05_00835 [metI] + O6R05_07885 [metQ]/O6R05_00840 [metQ] (relation type not given).
  Sucrose/Maltose/alpha,alpha-Trehalose is linked to ugpC (relation type not given).
  Oligopeptide is linked to the complex of O6R05_03100 [oppF] + O6R05_03095 [oppD] + O6R05_03080 [oppA] (relation type not given).
  Dipeptide is linked to the complex of O6R05_07990 [dppD] + O6R05_03090 [dppC] + O6R05_03085 [dppB1] (relation type not given).
  Cellobiose is linked to ugpC (relation type not given).
  alpha-1,5-L-Arabinobiose/alpha-1,5-L-Arabinotriose/alpha-1,5-L-Arabinotetraose is linked to ugpC (relation type not given).
  Chitobiose is linked to ugpC (relation type not given).
  D-Glucose/D-Mannose is linked to ugpC (relation type not given).
  Adenosine/Inosine/Uridine is linked to the complex of O6R05_06875 [bmpA] + O6R05_06860 [nupC] + O6R05_06870 [nupA] + O6R05_06865 [nupB] (relation type not given).
  Zinc cation is linked to the complex of O6R05_06690 [znuC]/O6R05_04930 [znuC] + O6R05_06685 [znuB]/O6R05_04925 [znuB] + O6R05_06695 [znuA] (relation type not given).
  AI-2/D-Ribose/D-Xylose is linked to the complex of O6R05_03920 [rbsA] + rbsC + rbsB (relation type not given).
  Biotin is linked to O6R05_02755 [bioY] (relation type not given).
  Biotin is linked to the complex of O6R05_02780 [ecfT] + O6R05_02770 [ecfA1] + O6R05_02755 [bioY] + O6R05_02775 [ecfA2] (relation type not given).
  sn-Glycerol 3-phosphate is linked to the complex of O6R05_07920 [ugpC] + O6R05_07910 [ugpE] + O6R05_07915 [ugpA] + O6R05_07925 [ugpB] (relation type not given).

Genes
  modA (O6R05_00435): molybdate ABC transporter substrate-binding protein [K02020]
  modB (O6R05_00440): molybdate ABC transporter permease subunit [K02018]
  O6R05_00445: ATP-binding cassette domain-containing protein [K02017; EC 7.3.2.5]
  O6R05_07795: extracellular solute-binding protein [K02012]
  O6R05_07800: ABC transporter permease subunit [K02011]
  O6R05_07805: ABC transporter ATP-binding protein [K02010; EC 7.2.2.7]
  O6R05_06905: ABC transporter substrate-binding protein [K11069]
  O6R05_06910: ABC transporter permease [K11070]
  O6R05_06915: ABC transporter permease [K11071]
  O6R05_06920: ABC transporter ATP-binding protein [K11072; EC 7.6.2.11]
  O6R05_00700: osmoprotectant ABC transporter substrate-binding protein [K05845]
  O6R05_00695: ABC transporter permease [K05846]
  O6R05_00705: ABC transporter permease [K05846]
  O6R05_00710: ABC transporter ATP-binding protein [K05847; EC 7.6.2.9]
  ugpC (O6R05_07350): sn-glycerol-3-phosphate ABC transporter ATP-binding protein UgpC [K10112; EC 7.5.2.-]
  O6R05_06875: BMP family ABC transporter substrate-binding protein [K07335]
  O6R05_06865: ABC transporter permease [K23535]
  O6R05_06860: ABC transporter permease [K23536]
  O6R05_06870: ABC transporter ATP-binding protein [K23537]
  rbsB (O6R05_03910): ribose ABC transporter substrate-binding protein RbsB [K10439]
  rbsC (O6R05_03915): ribose ABC transporter permease [K10440]
  O6R05_03920: sugar ABC transporter ATP-binding protein [K10441; EC 7.5.2.7]
  rbsD (O6R05_03925): D-ribose pyranase [K06726; EC 5.4.99.62]
  O6R05_07925: ABC transporter substrate-binding protein [K05813]
  O6R05_07915: sugar ABC transporter permease [K05814]
  O6R05_07910: carbohydrate ABC transporter permease [K05815]
  O6R05_07920: ABC transporter ATP-binding protein [K05816; EC 7.6.2.10]
  O6R05_06735: substrate-binding domain-containing protein [K02040]
  pstC (O6R05_06730): phosphate ABC transporter permease subunit PstC [K02037]
  pstA (O6R05_06725): phosphate ABC transporter permease PstA [K02038]
  pstB (O6R05_06720): phosphate ABC transporter ATP-binding protein PstB [K02036; EC 7.3.2.1]
  O6R05_04955: PhnD/SsuA/transferrin family substrate-binding protein [K02044]
  phnE (O6R05_04965): phosphonate ABC transporter, permease protein PhnE [K02042]
  phnE (O6R05_04970): phosphonate ABC transporter, permease protein PhnE [K02042]
  phnC (O6R05_04960): phosphonate ABC transporter ATP-binding protein [K02041; EC 7.3.2.2]
  O6R05_00595: transporter substrate-binding domain-containing protein [K23059]
  O6R05_00610: transporter substrate-binding domain-containing protein [K23059]
  O6R05_00605: amino acid ABC transporter ATP-binding protein [K23060; EC 7.4.2.1]
  O6R05_02895: ABC transporter substrate-binding protein [K01999]
  O6R05_02900: branched-chain amino acid ABC transporter permease [K01997]
  O6R05_02905: branched-chain amino acid ABC transporter permease [K01998]
  O6R05_02910: ABC transporter ATP-binding protein [K01995]
  O6R05_02915: ABC transporter ATP-binding protein [K01996]
  O6R05_07885: MetQ/NlpA family ABC transporter substrate-binding protein [K02073]
  O6R05_00840: MetQ/NlpA family ABC transporter substrate-binding protein [K02073]
  O6R05_07890: ABC transporter permease [K02072]
  O6R05_00835: ABC transporter permease [K02072]
  O6R05_07895: methionine ABC transporter ATP-binding protein [K02071]
  O6R05_00830: ATP-binding cassette domain-containing protein [K02071]
  O6R05_03080: peptide ABC transporter substrate-binding protein [K15580]
  O6R05_03095: ABC transporter ATP-binding protein [K15583]
  O6R05_03100: ATP-binding cassette domain-containing protein [K10823]
  O6R05_03085: ABC transporter permease [K16200]
  O6R05_03090: ABC transporter permease [K16201]
  O6R05_07990: ABC transporter ATP-binding protein [K16202]
  O6R05_06695: zinc ABC transporter substrate-binding protein [K09815]
  O6R05_06685: metal ABC transporter permease [K09816]
  O6R05_04925: metal ABC transporter permease [K09816]
  O6R05_06690: ABC transporter ATP-binding protein [K09817; EC 7.2.2.20]
  O6R05_04930: ATP-binding cassette domain-containing protein [K09817; EC 7.2.2.20]
  O6R05_02755: biotin transporter BioY [K03523]
  O6R05_02780: energy-coupling factor transporter transmembrane component T [K16785]
  O6R05_02770: energy-coupling factor transporter ATPase [K16786; EC 7.-.-.-]
  O6R05_02775: energy-coupling factor transporter ATPase [K16787; EC 7.-.-.-]
  O6R05_05170: ABC transporter ATP-binding protein [K20459]
  O6R05_02685: ATP-binding cassette domain-containing protein [K20459]
  ftsX (O6R05_05745): permease-like cell division protein FtsX [K09811]
  ftsE (O6R05_05750): cell division ATP-binding protein FtsE [K09812]
  O6R05_07775: ABC transporter ATP-binding protein [K18887]
  O6R05_07780: ABC transporter ATP-binding protein [K18888]
  O6R05_00365: Lsa family ABC-F type ribosomal protection protein [K19350]
